Organism: Amycolatopsis sacchari. Proteins placed by automatic annotation (unreviewed entries).

Member: aconitate hydratase (EC 4.2.1.3). Genes: SAMN05421835_10167 (A0A1I3JBD4)
  citrate = D-threo-isocitrate [RHEA:10336]
Member: 3-isopropylmalate dehydratase (EC 4.2.1.33). Genes: leuC (SAMN05421835_13721, A0A1I4CT18)
  (2R,3S)-3-isopropylmalate = (2S)-2-isopropylmalate [RHEA:32287]

Pathway: propanoate degradation (organic acid metabolism) in Amycolatopsis sacchari.
